Organism: Mus musculus
Source: Rat Genome Database Pathway Ontology annotations
Evidence codes: ISO sequence orthology

Genes annotated directly: ISO from SMPDB (14):
- Acaa2 (acetyl-CoA acyltransferase 2)
- Acadl (acyl-Coenzyme A dehydrogenase, long-chain)
- Acadm (acyl-Coenzyme A dehydrogenase, medium chain)
- Acads (acyl-Coenzyme A dehydrogenase, short chain)
- Acadsb (acyl-Coenzyme A dehydrogenase, short/branched chain)
- Acadvl (acyl-Coenzyme A dehydrogenase, very long chain)
- Acat1 (acetyl-Coenzyme A acetyltransferase 1)
- Acsl1 (acyl-CoA synthetase long-chain family member 1)
- Cpt1a (carnitine palmitoyltransferase 1a, liver)
- Cpt2 (carnitine palmitoyltransferase 2)
- Echs1 (enoyl Coenzyme A hydratase, short chain, 1, mitochondrial)
- Gcdh (glutaryl-Coenzyme A dehydrogenase)
- Hadha (hydroxyacyl-CoA dehydrogenase trifunctional multienzyme complex subunit alpha)
- Hadhb (hydroxyacyl-CoA dehydrogenase trifunctional multienzyme complex subunit beta)

Pathway: very long-chain acyl-CoA dehydrogenase deficiency pathway
VLCAD deficiency is due to alterations in fatty acid beta oxidation pathway. It is an inherited metabolic disease due to mutations in the ACADVL gene. It appears in infancy or early childhood and is manifested  as lack of energy and muscle weakness.
Identifier: PW:0001594
Synonyms: VLCAD deficiency pathway
Parent terms: is a musculoskeletal disease pathway; is a inborn error of lipid metabolism pathway
